Malonyl-CoA biosynthesis in Xenorhabdus vietnamensis

Class: Lipid metabolism. Proteins placed by automatic annotation (unreviewed entries).

Sub-pathway: malonyl-CoA from acetyl-CoA
Step 1 of 1: biotin carboxylase (EC 6.3.4.14). Genes: Xvie_00872 (A0A1Y2SHL6)
  N(6)-biotinyl-L-lysyl-[protein] + hydrogencarbonate + ATP = N(6)-carboxybiotinyl-L-lysyl-[protein] + ADP + phosphate + H(+) [RHEA:13501]
Step 1 of 1: acetyl-CoA carboxytransferase (EC 2.1.3.15). Genes: accD (Xvie_01080, A0A1Y2SCC9), accA (Xvie_01724, A0A1Y2SEC8)
  N(6)-carboxybiotinyl-L-lysyl-[protein] + acetyl-CoA = N(6)-biotinyl-L-lysyl-[protein] + malonyl-CoA [RHEA:54728]
